N-acetylmuramate degradation in Pukyongia salina

Class: Amino-sugar metabolism. Proteins placed by automatic annotation (unreviewed entries).

Member: N-acetylmuramic acid 6-phosphate etherase (EC 4.2.1.126). Genes: murQ (C5O00_10235, A0A2S0I0L7)
  N-acetyl-D-muramate 6-phosphate + H2O = N-acetyl-D-glucosamine 6-phosphate + (R)-lactate [RHEA:26410]
